formaldehyde oxidation VII (THF pathway)

Organism: Zea mays CML52
Source: MaizeGDB_E2P2_CML52 E2P2 pathway table (computationally predicted pathway/genome database)

Steps:
1. formaldehyde + a tetrahydrofolate => a 5,10-methylenetetrahydrofolate + H2O (EC 2.1.2; RXN-2881; spontaneous)
2. a 5,10-methylenetetrahydrofolate + NADP+ <=> a 5,10-methenyltetrahydrofolate + NADPH (EC 1.5.1.5; METHYLENETHFDEHYDROG-NADP-RXN)
   enzyme: methylenetetrahydrofolate dehydrogenase (NADP(+)), encoded by Zm00019ab095120, Zm00019ab198490, Zm00019ab342080
3. a 5,10-methenyltetrahydrofolate + H2O <=> an N10-formyltetrahydrofolate + H+ (EC 3.5.4.9; METHENYLTHFCYCLOHYDRO-RXN)
   enzyme: methenyltetrahydrofolate cyclohydrolase, encoded by Zm00019ab095120, Zm00019ab198490, Zm00019ab342080
4. an N10-formyltetrahydrofolate + H2O => a tetrahydrofolate + formate + H+ (EC 3.5.1.10; FORMYLTHFDEFORMYL-RXN)
   no enzyme is linked to this step in the database

Genes (3): Zm00019ab095120, Zm00019ab198490, Zm00019ab342080

Identifier: PWY-7909
Pathway class: Formaldehyde Oxidation
Linked pathways: formate -> formate assimilation into 5,10-methylenetetrahydrofolate -> formate oxidation to CO2
Evidence in the reference record: computational
